# Nitrotoluene degradation - Ruminiclostridium papyrosolvens
KEGG pathway rpay00633
Organism: Ruminiclostridium papyrosolvens (Prokaryotes > Bacteria > Clostridia > Ruminiclostridium)
Derived from the reference map by orthology, which does not show that the pathway is active here.
Class: Metabolism > Xenobiotics biodegradation and metabolism

Reactions:
* 2,4-Diamino-6-nitrotoluene <=> 2,4-Diamino-6-hydroxylaminotoluene (R08034, EC 1.12.99.6, 1.2.7.1, 1.2.7.4). Catalysed by pyruvate ferredoxin oxidoreductase alpha subunit: P0092_21640; pyruvate ferredoxin oxidoreductase beta subunit: P0092_21635; pyruvate ferredoxin oxidoreductase delta subunit: P0092_21645; pyruvate ferredoxin oxidoreductase gamma subunit: P0092_21650; anaerobic carbon-monoxide dehydrogenase iron sulfur subunit: P0092_04620; anaerobic carbon-monoxide dehydrogenase catalytic subunit: cooS (P0092_07465), cooS (P0092_19815); hydrogenase large subunit: P0092_17490; hydrogenase small subunit: P0092_17495.
